One subsystem of Gut microbiome atlas model msp_0513, a genome-scale metabolic model of unclassified Clostridiales 5 (metagenomic species pangenome msp_0513): 3 reactions.
The model file names no subsystems; reactions are grouped by the subsystem or pathway that their identifiers have in BiGG, VMH, KEGG or MetaCyc, so a group may be only a fragment of its pathway.

1. rxn07679, EC 4.2.1.17, 4.2.1.74
   H2O + trans-2-Enoyl-OPC8-CoA → 3-Hydroxy-OPC8-CoA  (cytosol)

2. rxn07683, EC 4.2.1.17, 4.2.1.74
   H2O + trans-2-Enoyl-OPC6-CoA → 3-Hydroxy-OPC6-CoA  (cytosol)

3. rxn07687, EC 4.2.1.17, 4.2.1.74
   H2O + trans-2-Enoyl-OPC4-CoA → 3-Hydroxy-OPC4-CoA  (cytosol)

Subsystem: alpha-Linolenic acid metabolism